Acetoin degradation in Deinobacterium chartae

Class: Ketone degradation. Proteins placed by automatic annotation (unreviewed entries).

Other members. Genes: HNR42_002865 (A0A841I324)
